# Solute transport > carrier-mediated transport > MOP superfamily > MATE family > metabolite transporter (DTX)

Organism: Marchantia polymorpha
Source: MapMan bin assignment (MapMan store resource 538)

Genes assigned to this bin (13):
mapoly0091s0047, mapoly0041s0128, mapoly0022s0101, mapoly0033s0021, mapoly0078s0029, mapoly0016s0203, mapoly0248s0004, mapoly0002s0036, mapoly0022s0017, mapoly0003s0243, mapoly0041s0125, mapoly0014s0081, mapoly0072s0081

Identifier: 24.2.4.1.1
Parent bin: Solute transport > carrier-mediated transport > MOP superfamily > MATE family
